One subsystem of Gut microbiome atlas model msp_1546, a genome-scale metabolic model of Muribaculaceae bacterium sp4 (metagenomic species pangenome msp_1546): 4 reactions.
The model file names no subsystems; reactions are grouped by the subsystem or pathway that their identifiers have in BiGG, VMH, KEGG or MetaCyc, so a group may be only a fragment of its pathway.

- Phosphate + Acetyl-CoA + H+ ⇌ CoA + Acetylphosphate in the cytosol. Acetyl-CoA:orthophosphate acetyltransferase (EC 2.3.1.8), no gene assigned.
- ADP + Acetylphosphate → ATP + Acetate + H+ in the cytosol. ATP:acetate phosphotransferase (EC 2.7.2.1, 2.7.2.15), no gene assigned.
- H2O + NAD + 3-Sulfinoalanine → NADH + H+ + L-Cysteate in the cytosol. rxn01758, no gene assigned.
- H+ + Taurine + (5-L-Glutamyl)-peptide ⇌ 5-Glutamyl-taurine + Peptide in the cytosol. (5-Glutamyl)-peptide:amino-acid 5-glutamyltransferase (EC 2.3.2.2), no gene assigned.

Subsystem: Taurine and hypotaurine metabolism